MapMan bin: Phytohormone action > gibberellin > modification and degradation > gibberellin 2-oxidase (Ga2-Ox)
Species: Brassica oleracea
Database: MapMan bin assignment (PLAZA 5.0)
Identifier: 11.6.3.4
Parent bin: Phytohormone action > gibberellin > modification and degradation

Genes assigned to this bin (12):
BolC2t09575H, BolC3t14620H, BolC3t14883H, BolC3t19890H, BolC4t21968H, BolC4t23031H, BolC4t27855H, BolC5t28903H, BolC5t31602H, BolC5t32302H, BolC6t40257H, BolC7t42044H
